A KEGG organism pathway
Organism: Brevibacterium casei (Prokaryotes > Bacteria > Actinomycetota > Brevibacterium)
Derived from the reference map by orthology, which does not show that the pathway is active here.
Only part of this genome's gene assignments is listed here.

Reactions
Propenoyl-CoA <=> 3-Hydroxypropionyl-CoA. 3-Hydroxypropionyl-CoA <=> Propenoyl-CoA + H2O (R03045, EC 4.2.1.17). Catalysed by enoyl-CoA hydratase: I6G59_09165; 3-hydroxyacyl-CoA dehydrogenase / enoyl-CoA hydratase / 3-hydroxybutyryl-CoA epimerase: I6G59_07910.
beta-Alanine <=> 3-Oxopropanoate. beta-Alanine + 2-Oxoglutarate <=> 3-Oxopropanoate + L-Glutamate (R00908, EC 2.6.1.19, 2.6.1.55). Catalysed by 4-aminobutyrate aminotransferase / (S)-3-amino-2-methylpropionate transaminase / 5-aminovalerate transaminase: gabT (I6G59_01055); taurine---2-oxoglutarate transaminase: I6G59_01655.
3-Aminopropanal => beta-Alanine. 3-Aminopropanal + NAD+ + H2O <=> beta-Alanine + NADH + H+ (R00904, EC 1.2.1.3). Catalysed by aldehyde dehydrogenase (NAD+): I6G59_06650.
4-Aminobutyraldehyde => 4-Aminobutanoate. 4-Aminobutyraldehyde + NAD+ + H2O <=> 4-Aminobutanoate + NADH + H+ (R02549, EC 1.2.1.3). Catalysed by aldehyde dehydrogenase (NAD+): I6G59_06650.

Name of this pathway: beta-Alanine metabolism - Brevibacterium casei
KEGG pathway bcau00410
Class: Metabolism > Metabolism of other amino acids
